Vitamin B2 metabolism in Bacteroides clarus ERR2230074
Subsystem of AGORA2 Bacteroides clarus ERR2230074, a genome-scale metabolic model of Bacteroides clarus ERR2230074, version 2.01. It holds 12 reactions and 11 genes.

- D-ribulose 5-phosphate(2-) => 3,4-dihydroxy-2-butanone 4-phosphate + Formate + proton in the cytosol. 3,4-Dihydroxy-2-butanone-4-phosphate synthase (EC 4.1.99.12), encoded by ERR2230074.contigs.RAST.CDS.2300 and ERR2230074.contigs.RAST.CDS.2300.
- 4-(1-D-Ribitylamino)-5-aminouracil + 3,4-dihydroxy-2-butanone 4-phosphate => 6,7-Dimethyl-8-(1-D-ribityl)lumazine + 2 Water + hydrogenphosphate in the cytosol. riboflavin synthase (EC 2.5.1.9), encoded by ERR2230074.contigs.RAST.CDS.2993.
- 2 6,7-Dimethyl-8-(1-D-ribityl)lumazine => 4-(1-D-Ribitylamino)-5-aminouracil + Riboflavin in the cytosol. riboflavin synthase (EC 2.5.1.9), encoded by ERR2230074.contigs.RAST.CDS.719.
- ATP + Riboflavin => ADP + FMN + proton in the cytosol. Riboflavin Kinase (EC 2.7.1.26), encoded by ERR2230074.contigs.RAST.CDS.1780 and ERR2230074.contigs.RAST.CDS.1780.
- ATP + FMN + proton => Flavin adenine dinucleotide oxidized + Diphosphate in the cytosol. FMN Adenylyltransferase (EC 2.7.7.2), encoded by ERR2230074.contigs.RAST.CDS.1780 and ERR2230074.contigs.RAST.CDS.1780.
- 4 Fe2+ + 4 proton + O2 => 4 Fe3+ + 2 Water in the cytosol. Ferroxidase (EC 1.16.3.1), encoded by ERR2230074.contigs.RAST.CDS.96.
- GTP + 3 Water => 2,5-Diamino-6-hydroxy-4-(5-phosphoribosylamino)-pyrimidine + Formate + 2 proton + Diphosphate in the cytosol. GTP cyclohydrolase II (EC 3.5.4.25), encoded by ERR2230074.contigs.RAST.CDS.2300.
- 2,5-Diamino-6-hydroxy-4-(5-phosphoribosylamino)-pyrimidine + Water + proton => 5-Amino-6-(5-phosphoribosylamino)uracil + Ammonium in the cytosol. diaminohydroxyphosphoribosylaminopyrimidine deaminase (EC 3.5.4.26), encoded by ERR2230074.contigs.RAST.CDS.1518 and ERR2230074.contigs.RAST.CDS.1518.
- 5-Amino-6-(5-phosphoribosylamino)uracil + proton + Nicotinamide adenine dinucleotide phosphate - reduced => 5-Amino-6-(5-phosphoribitylamino)uracil + Nicotinamide adenine dinucleotide phosphate in the cytosol. 5-amino-6-(5-phosphoribosylamino)uracil reductase (EC 1.1.1.193), encoded by ERR2230074.contigs.RAST.CDS.1518.
- 5-Amino-6-(5-phosphoribitylamino)uracil + Water => 4-(1-D-Ribitylamino)-5-aminouracil + hydrogenphosphate in the cytosol. pyrimidine phosphatase (EC 3.1.3.-), no gene assigned.
- ATP + GTP => AMP + Guanosine 3-diphosphate 5-triphosphate + proton in the cytosol. GTP diphosphokinase (EC 2.7.6.5), encoded by ERR2230074.contigs.RAST.CDS.2697 or ERR2230074.contigs.RAST.CDS.262.
- Water + NMN => hydrogenphosphate + N-Ribosylnicotinamide in the cytosol. 5-Nucleotidase (dTMP) (EC 3.1.3.35, 3.1.3.5, 3.1.3.89), encoded by ERR2230074.contigs.RAST.CDS.1973 or ERR2230074.contigs.RAST.CDS.64 or ERR2230074.contigs.RAST.CDS.65.